# Coenzyme metabolism > chlorophyll metabolism > chlorophyll biosynthesis > Mg-protoporphyrin IX monomethylester cyclase complex > scaffolding component LCAA

Organism: Beta vulgaris subsp. vulgaris
Source: MapMan bin assignment (MapMan store resource 534)

Genes assigned to this bin (1):
- bv6_138620_phhj

Identifier: 7.13.1.3.2
Parent bin: Coenzyme metabolism > chlorophyll metabolism > chlorophyll biosynthesis > Mg-protoporphyrin IX monomethylester cyclase complex
